Organism: Butyricicoccus pullicaecorum 1.2. Proteins placed by automatic annotation (unreviewed entries).

Member: phosphate propanoyltransferase (EC 2.3.1.222). Genes: HMPREF1526_01209 (R8W0V3)
  propanoyl-CoA + phosphate = propanoyl phosphate + CoA [RHEA:28046]

Pathway: 1,2-propanediol degradation (polyol metabolism) in Butyricicoccus pullicaecorum 1.2.
